# Protein biosynthesis > organelle machinery > plastidial ribosome > small ribosomal subunit proteome > component psRPS15

Organism: Lupinus albus
Source: MapMan bin assignment (PLAZA 5.0)

Genes assigned to this bin (4):
- Lalb_Chr03g0030911
- Lalb_Chr07g0191831
- Lalb_Chr15g0080711
- Lalb_Chr20g0108591

Identifier: 17.7.2.2.15
Parent bin: Protein biosynthesis > organelle machinery > plastidial ribosome > small ribosomal subunit proteome
